One subsystem of AGORA2 Bacteroides acidifaciens ERR2221207, a genome-scale metabolic model of Bacteroides acidifaciens ERR2221207, version 2.01: 3 reactions and 2 genes.

1. Acetylornithine deacetylase, reversible, EC 3.5.1.14, 3.5.1.16
   N(2)-acetyl-L-ornithine + H2O ⇌ Acetate + Ornithine  (cytosol)
   Genes: ERR2221207.contigs.RAST.CDS.3977

2. N-acetyl-g-glutamyl-phosphate reductase, EC 1.2.1.38
   2-acetamido-5-oxopentanoate + NADP+ + phosphate ⇌ N-acetyl-L-gamma-glutamyl phosphate(3-) + H+ + NADPH  (cytosol)
   Genes: ERR2221207.contigs.RAST.CDS.3873

3. L-Glutamate 5-Semialdehyde Dehydratase (Spontaneous)
   L-Glutamate 5-semialdehyde → 1-Pyrroline-5-carboxylate + H2O + H+  (cytosol)

Subsystem: Urea cycle